A KEGG organism pathway
Organism: Eucyclogobius newberryi (tidewater goby) (Eukaryotes > Animals > Fishes > other Teleostei)
Projected from a reference pathway through KEGG orthologs, so not all of it need apply to this organism.

Reaction sequence 1:
(1) Choline => Choline phosphate. ATP + Choline <=> ADP + Choline phosphate (R01021, EC 2.7.1.32). Catalysed by choline/ethanolamine kinase: chka (140348591), chkb (140349248).
(2) Choline phosphate => CDP-choline. CTP + Choline phosphate <=> Diphosphate + CDP-choline (R01890, EC 2.7.7.15). Catalysed by choline-phosphate cytidylyltransferase: pcyt1aa (140356374), 140360812, pcyt1ba (140364530).
(3) CDP-choline => Phosphatidylcholine. CDP-choline + 1,2-Diacyl-sn-glycerol <=> CMP + Phosphatidylcholine (R01321, EC 2.7.8.2). Catalysed by diacylglycerol cholinephosphotransferase: chpt1 (140368192); choline/ethanolamine phosphotransferase: cept1b (140354844).

Reaction sequence 2:
(1) Phosphatidylethanolamine => Phosphatidyl-N-methylethanolamine. S-Adenosyl-L-methionine + Phosphatidylethanolamine <=> S-Adenosyl-L-homocysteine + Phosphatidyl-N-methylethanolamine (R02056, EC 2.1.1.17). Catalysed by phosphatidylethanolamine/phosphatidyl-N-methylethanolamine N-methyltransferase: pemt (140369097).
(2) Phosphatidyl-N-methylethanolamine => Phosphatidyl-N-dimethylethanolamine. S-Adenosyl-L-methionine + Phosphatidyl-N-methylethanolamine <=> S-Adenosyl-L-homocysteine + Phosphatidyl-N-dimethylethanolamine (R03424, EC 2.1.1.71). Catalysed by phosphatidylethanolamine/phosphatidyl-N-methylethanolamine N-methyltransferase: pemt.
(3) Phosphatidyl-N-dimethylethanolamine => Phosphatidylcholine. S-Adenosyl-L-methionine + Phosphatidyl-N-dimethylethanolamine <=> S-Adenosyl-L-homocysteine + Phosphatidylcholine (R01320, EC 2.1.1.71). Catalysed by phosphatidylethanolamine/phosphatidyl-N-methylethanolamine N-methyltransferase: pemt.

Reaction sequence 3:
(1) Ethanolamine => Ethanolamine phosphate. ATP + Ethanolamine <=> ADP + Ethanolamine phosphate (R01468, EC 2.7.1.82). Catalysed by ethanolamine kinase: etnk2 (140365304), etnk1 (140368132), 140371294; choline/ethanolamine kinase: chka, chkb.
(2) Ethanolamine phosphate => CDP-ethanolamine. CTP + Ethanolamine phosphate <=> Diphosphate + CDP-ethanolamine (R02038, EC 2.7.7.14). Catalysed by ethanolamine-phosphate cytidylyltransferase: 140358442, pcyt2 (140377417).
(3) CDP-ethanolamine => Phosphatidylethanolamine. CDP-ethanolamine + 1,2-Diacyl-sn-glycerol <=> CMP + Phosphatidylethanolamine (R02057, EC 2.7.8.1). Catalysed by ethanolaminephosphotransferase: selenoi (140359753); choline/ethanolamine phosphotransferase: cept1b.

Reaction sequence 4 (genes listed for only part of it):
(1) Phosphatidate => CDP-diacylglycerol. CTP + Phosphatidate <=> Diphosphate + CDP-diacylglycerol (R01799, EC 2.7.7.41). Catalysed by phosphatidate cytidylyltransferase: cds2 (140346388), cds1 (140347026).
(2) CDP-diacylglycerol => Phosphatidylserine. Reaction R01800. No gene is listed for this step.
(3) Phosphatidylserine => Phosphatidylethanolamine. Phosphatidylserine <=> Phosphatidylethanolamine + CO2 (R02055, EC 4.1.1.65). Catalysed by phosphatidylserine decarboxylase: pisd (140370699).

Further reactions:
* Choline => Acetylcholine. Acetyl-CoA + Choline <=> CoA + Acetylcholine (R01023, EC 2.3.1.6). Catalysed by choline O-acetyltransferase: chata (140351384), 140369345.
* Acetylcholine => Choline. Acetylcholine + H2O <=> Choline + Acetate (R01026, EC 3.1.1.7). Catalysed by acetylcholinesterase: ache (140372082).
* Choline phosphate => Choline. Choline phosphate + H2O <=> Choline + Orthophosphate (R06871, EC 3.1.3.75). Catalysed by phosphoethanolamine/phosphocholine phosphatase: phospho1 (140358208), 140369168.
* Phosphatidylcholine => Phosphatidate. Phosphatidylcholine + H2O <=> Phosphatidate + Choline (R01310, EC 3.1.4.4). Catalysed by phospholipase D1/2: pld2 (140360888), pld1b (140364366), pld1a (140370408); phospholipase D3/4: pld7 (140361349), 140370318, pld3 (140373330).
* Phosphatidate => 1,2-Diacyl-sn-glycerol. Phosphatidate + H2O <=> 1,2-Diacyl-sn-glycerol + Orthophosphate (R02239, EC 3.1.3.4). Catalysed by phospholipid phosphatase: plpp1a (140367942); phosphatidate phosphatase LPIN: lpin2 (140356108), lpin1b (140356521), 140372417; diacylglycerol diphosphate phosphatase / phosphatidate phosphatase: plpp5 (140346827), plpp4 (140351133).
* 1,2-Diacyl-sn-glycerol => Phosphatidate. ATP + 1,2-Diacyl-sn-glycerol <=> ADP + Phosphatidate (R02240, EC 2.7.1.107). Catalysed by diacylglycerol kinase (ATP): 140348542, dgke (140377523).
* Phosphatidylcholine => 1-Acyl-sn-glycero-3-phosphocholine. Phosphatidylcholine + H2O <=> 1-Acyl-sn-glycero-3-phosphocholine + Fatty acid (R01315, EC 3.1.1.4). Catalysed by secretory phospholipase A2: pla2g1b (140346889), 140346909, pla2g12b (140351487), pla2g10 (140357660), 140367243, 140368028, pla2g3 (140368049), pla2g12a (140377063), 140377935, proca1 (140380487); phospholipase B1, membrane-associated: plb1 (140370337); cytosolic phospholipase A2: 140345269, 140345285, pla2g4ab (140354154), 140357877; calcium-independent phospholipase A2: pla2g6 (140378271); HRAS-like suppressor 3: 140370479, plaat1l (140381394).
* 1-Acyl-sn-glycero-3-phosphocholine => Phosphatidylcholine. Acyl-CoA + 1-Acyl-sn-glycero-3-phosphocholine <=> CoA + Phosphatidylcholine (R01318, EC 2.3.1.23). Catalysed by lysophosphatidylcholine acyltransferase / lyso-PAF acetyltransferase: lpcat1 (140361832), 140374513, lpcat2 (140381033); lysophospholipid acyltransferase: lpcat4 (140371644); lysophospholipid acyltransferase 5: lpcat3 (140373970).
* Phosphatidylcholine => 2-Acyl-sn-glycero-3-phosphocholine. Phosphatidylcholine + H2O <=> 2-Acyl-sn-glycero-3-phosphocholine + Fatty acid (R01316, EC 3.1.1.32). Catalysed by HRAS-like suppressor 3: 140370479, plaat1l.
* Phosphatidylcholine => 1-Acyl-sn-glycero-3-phosphocholine. Phosphatidylcholine + Sterol <=> 1-Acyl-sn-glycero-3-phosphocholine + Steryl ester (R02114, EC 2.3.1.43). Catalysed by lecithin-cholesterol acyltransferase: lcat (140348944).
* 1-Acyl-sn-glycero-3-phosphocholine => sn-Glycero-3-phosphocholine. 1-Acyl-sn-glycero-3-phosphocholine + H2O <=> sn-Glycero-3-phosphocholine + Fatty acid (R02746, EC 3.1.1.5). Catalysed by lysophospholipase III: pla2g15 (140348810); phospholipase B1, membrane-associated: plb1.
* sn-Glycero-3-phosphocholine => sn-Glycerol 3-phosphate + Choline. sn-Glycero-3-phosphocholine + H2O <=> Choline + sn-Glycerol 3-phosphate (R01030, EC 3.1.4.2). Catalysed by glycerophosphocholine phosphodiesterase GPCPD1: gpcpd1 (140355100); glycerophosphocholine phosphodiesterase: gdpd5b (140367456).
* sn-Glycerol 3-phosphate <=> Glycerone phosphate. sn-Glycerol 3-phosphate + NAD+ <=> Glycerone phosphate + NADH + H+ (R00842, EC 1.1.1.8). Catalysed by glycerol-3-phosphate dehydrogenase (NAD+): 140361698.
* Glycerone phosphate => Acylglycerone phosphate. Acyl-CoA + Glycerone phosphate <=> CoA + Acylglycerone phosphate (R01013, EC 2.3.1.42). Catalysed by glyceronephosphate O-acyltransferase: gnpat2 (140356532), gnpat (140359190).
* 1-Acyl-sn-glycerol 3-phosphate => Phosphatidate. Phosphatidate + CoA <=> 1-Acyl-sn-glycerol 3-phosphate + Acyl-CoA (R02241, EC 2.3.1.51). Catalysed by lysophosphatidate acyltransferase: agpat2 (140367814); lysocardiolipin and lysophospholipid acyltransferase: lclat1 (140370660); lysophospholipid acyltransferase 1/2: mboat2a (140370210), mboat1 (140374274); lysophosphatidic acid acyltransferase / lysophosphatidylinositol acyltransferase: agpat4 (140351679), agpat3 (140359900); lysophosphatidiate acyltransferase: agpat5 (140350852).
* sn-Glycerol 3-phosphate <=> Glycerone phosphate. sn-Glycerol 3-phosphate + FAD <=> Glycerone phosphate + FADH2 (R00848, EC 1.1.5.3). Catalysed by glycerol-3-phosphate dehydrogenase: gpd2 (140361065).
* sn-Glycerol 3-phosphate => 1-Acyl-sn-glycerol 3-phosphate. sn-Glycerol 3-phosphate + Acyl-CoA <=> 1-Acyl-sn-glycerol 3-phosphate + CoA (R00851, EC 2.3.1.15). Catalysed by glycerol-3-phosphate O-acyltransferase 1/2: gpat2 (140346700), gpam (140368598).
* CDP-glycerol => sn-Glycerol 3-phosphate. CDP-glycerol + H2O <=> CMP + sn-Glycerol 3-phosphate (R00855, EC 3.6.1.16). Catalysed by manganese-dependent ADP-ribose/CDP-alcohol diphosphatase: adprm (140368739).
* Phosphatidylcholine => Phosphatidylserine. Phosphatidylcholine + L-Serine <=> Phosphatidylserine + Choline (R07377). Catalysed by phosphatidylserine synthase 1: ptdss1a (140373716).
* Phosphatidylserine => 2-Acyl-sn-glycero-3-phosphoserine. Phosphatidylserine + H2O <=> 2-Acyl-sn-glycero-3-phosphoserine + Fatty acid (R04034, EC 3.1.1.111, 3.1.1.32). Catalysed by phosphatidylserine sn-1 acylhydrolase: pla1a (140359854); HRAS-like suppressor 3: 140370479, plaat1l.
* 2-Acyl-sn-glycero-3-phosphocholine => sn-Glycero-3-phosphocholine. 2-Acyl-sn-glycero-3-phosphocholine + H2O <=> sn-Glycero-3-phosphocholine + Fatty acid (R02747, EC 3.1.1.5). Catalysed by lysophospholipase II: lypla2 (140362065); phospholipase B1, membrane-associated: plb1.
* Phosphatidylethanolamine => Phosphatidate. Phosphatidylethanolamine + H2O <=> Ethanolamine + Phosphatidate (R02051, EC 3.1.4.4). Catalysed by phospholipase D1/2: pld2, pld1b, pld1a; phospholipase D3/4: pld7, 140370318, pld3.
* Phosphatidylethanolamine => Ethanolamine phosphate + 1,2-Diacyl-sn-glycerol. Phosphatidylethanolamine + H2O <=> 1,2-Diacyl-sn-glycerol + Ethanolamine phosphate (R02052, EC 3.1.4.62). Catalysed by sphingomyelin synthase / ceramide phosphoethanolamine synthase / phosphatidylethanolamine phospholipase C: sgms1a (140350928), 140371948, sgms2a (140377365).
* Ethanolamine phosphate => Acetaldehyde. Ethanolamine phosphate + H2O <=> Acetaldehyde + Ammonia + Orthophosphate (R00748, EC 4.2.3.2). Catalysed by ethanolamine-phosphate phospho-lyase: etnppl (140371784).
* Ethanolamine phosphate => N-Methylethanolamine phosphate. S-Adenosyl-L-methionine + Ethanolamine phosphate <=> S-Adenosyl-L-homocysteine + N-Methylethanolamine phosphate (R02037, EC 2.1.1.103). Catalysed by phosphoethanolamine N-methyltransferase: pmt (140352277).
* N-Methylethanolamine phosphate => Phosphodimethylethanolamine. S-Adenosyl-L-methionine + N-Methylethanolamine phosphate <=> S-Adenosyl-L-homocysteine + Phosphodimethylethanolamine (R06868, EC 2.1.1.103). Catalysed by phosphoethanolamine N-methyltransferase: pmt.
* Phosphodimethylethanolamine => Choline phosphate. S-Adenosyl-L-methionine + Phosphodimethylethanolamine <=> S-Adenosyl-L-homocysteine + Choline phosphate (R06869, EC 2.1.1.103). Catalysed by phosphoethanolamine N-methyltransferase: pmt.
* Ethanolamine phosphate => Ethanolamine. Ethanolamine phosphate + H2O <=> Ethanolamine + Orthophosphate (R06870, EC 3.1.3.75). Catalysed by phosphoethanolamine/phosphocholine phosphatase: phospho1, 140369168.
* Phosphatidylethanolamine => 1-Acyl-sn-glycero-3-phosphoethanolamine. Phosphatidylethanolamine + H2O <=> 1-Acyl-sn-glycero-3-phosphoethanolamine + Fatty acid (R02053, EC 3.1.1.4). Catalysed by secretory phospholipase A2: pla2g1b, 140346909, pla2g12b, pla2g10, 140367243, 140368028, pla2g3, pla2g12a, 140377935, proca1; phospholipase B1, membrane-associated: plb1; cytosolic phospholipase A2: 140345269, 140345285, pla2g4ab, 140357877; calcium-independent phospholipase A2: pla2g6; HRAS-like suppressor 3: 140370479, plaat1l.
* 1-Acyl-sn-glycero-3-phosphoethanolamine => sn-Glycero-3-phosphoethanolamine. 1-Acyl-sn-glycero-3-phosphoethanolamine + H2O <=> Fatty acid + sn-Glycero-3-phosphoethanolamine (R03416, EC 3.1.1.5). Catalysed by phospholipase B1, membrane-associated: plb1.
* sn-Glycero-3-phosphoethanolamine => Ethanolamine + sn-Glycerol 3-phosphate. sn-Glycero-3-phosphoethanolamine + H2O <=> Ethanolamine + sn-Glycerol 3-phosphate (R01470, EC 3.1.4.2). Catalysed by glycerophosphocholine phosphodiesterase GPCPD1: gpcpd1; glycerophosphocholine phosphodiesterase: gdpd5b.
* 1-Acyl-sn-glycero-3-phosphoethanolamine => Phosphatidylethanolamine. Phosphatidylethanolamine + CoA <=> 1-Acyl-sn-glycero-3-phosphoethanolamine + Acyl-CoA (R04480, EC 2.3.1.23). Catalysed by lysophospholipid acyltransferase: lpcat4; lysophospholipid acyltransferase 5: lpcat3; lysophospholipid acyltransferase 1/2: mboat2a, mboat1.
* Phosphatidylethanolamine => 2-Acyl-sn-glycero-3-phosphoethanolamine. Phosphatidylethanolamine + H2O <=> 2-Acyl-sn-glycero-3-phosphoethanolamine + Fatty acid (R02054, EC 3.1.1.32). Catalysed by HRAS-like suppressor 3: 140370479, plaat1l.
* 2-Acyl-sn-glycero-3-phosphoethanolamine => sn-Glycero-3-phosphoethanolamine. 2-Acyl-sn-glycero-3-phosphoethanolamine + H2O <=> Fatty acid + sn-Glycero-3-phosphoethanolamine (R03417, EC 3.1.1.5). Catalysed by lysophospholipase II: lypla2; phospholipase B1, membrane-associated: plb1.
* Phosphatidylethanolamine => Phosphatidylserine. Phosphatidylethanolamine + L-Serine <=> Phosphatidylserine + Ethanolamine (R07376, EC 2.7.8.29). Catalysed by phosphatidylserine synthase 2: ptdss2 (140349172).
* CDP-diacylglycerol => Phosphatidylglycerophosphate. CDP-diacylglycerol + sn-Glycerol 3-phosphate <=> CMP + Phosphatidylglycerophosphate (R01801, EC 2.7.8.5). Catalysed by CDP-diacylglycerol---glycerol-3-phosphate 3-phosphatidyltransferase: pgs1 (140368657).
* CDP-diacylglycerol + Phosphatidylglycerol => Cardiolipin. Phosphatidylglycerol + CDP-diacylglycerol <=> Cardiolipin + CMP (R02030, EC 2.7.8.41). Catalysed by cardiolipin synthase (CMP-forming): crls1 (140351472).
* Monolysocardiolipin => Cardiolipin. Acyl-CoA + Monolysocardiolipin <=> CoA + Cardiolipin (R09037, EC 2.3.1.-). Catalysed by monolysocardiolipin acyltransferase: tafazzin (140362501); lysocardiolipin and lysophospholipid acyltransferase: lclat1.
* CDP-diacylglycerol => 1-Phosphatidyl-D-myo-inositol. CDP-diacylglycerol + myo-Inositol <=> CMP + 1-Phosphatidyl-D-myo-inositol (R01802, EC 2.7.8.11). Catalysed by CDP-diacylglycerol--inositol 3-phosphatidyltransferase: cdipt (140358147).
* 1-Acylglycerophosphoinositol => 1-Phosphatidyl-D-myo-inositol. Acyl-CoA + 1-Acylglycerophosphoinositol <=> CoA + 1-Phosphatidyl-D-myo-inositol (R09034, EC 2.3.1.-). Catalysed by lysocardiolipin and lysophospholipid acyltransferase: lclat1; lysophospholipid acyltransferase 7: mboat7 (140374298); lysophosphatidic acid acyltransferase / lysophosphatidylinositol acyltransferase: agpat4, agpat3.
* 1-Acyl-sn-glycero-3-phosphoserine => Phosphatidylserine. Acyl-CoA + 1-Acyl-sn-glycero-3-phosphoserine <=> CoA + Phosphatidylserine (R09035, EC 2.3.1.-). Catalysed by lysophospholipid acyltransferase: lpcat4; lysophospholipid acyltransferase 5: lpcat3; lysophospholipid acyltransferase 1/2: mboat2a, mboat1.
* 1-Acyl-sn-glycero-3-phosphoglycerol => Phosphatidylglycerol. Acyl-CoA + 1-Acyl-sn-glycero-3-phosphoglycerol <=> CoA + Phosphatidylglycerol (R09036, EC 2.3.1.-). Catalysed by lysophosphatidylcholine acyltransferase / lyso-PAF acetyltransferase: lpcat1, 140374513, lpcat2; lysophospholipid acyltransferase: lpcat4; lysocardiolipin and lysophospholipid acyltransferase: lclat1; lysophosphatidylglycerol acyltransferase 1: lpgat1 (140367604).

This pathway is Glycerophospholipid metabolism - Eucyclogobius newberryi (tidewater goby).
KEGG pathway eny00564
Class: Metabolism > Lipid metabolism

Modules complete in this genome:
* Phosphatidylcholine (PC) biosynthesis, choline => PC (M00090)
* Phosphatidylcholine (PC) biosynthesis, PE => PC (M00091)
* Phosphatidylethanolamine (PE) biosynthesis, ethanolamine => PE (M00092)
